A KEGG organism pathway
Organism: Zeus faber (John dory) (Eukaryotes > Animals > Fishes > Zeiformes)
Derived from the reference map by orthology, which does not show that the pathway is active here.
Only part of this genome's gene assignments is listed here.

[Reactions]
- L-Asparagine => L-Asparaginyl-tRNA(Asn). ATP + L-Asparagine + tRNA(Asn) <=> AMP + Diphosphate + L-Asparaginyl-tRNA(Asn) (R03648, EC 6.1.1.22). Catalysed by asparaginyl-tRNA synthetase: nars2 (307234558), nars1 (307242863).
- L-Asparaginyl-tRNA(Asn) => L-Aspartyl-tRNA(Asn). L-Asparaginyl-tRNA(Asn) + L-Glutamate + Orthophosphate + ADP <=> L-Aspartyl-tRNA(Asn) + L-Glutamine + ATP + H2O (R04212, EC 6.3.5.6). Catalysed by aspartyl-tRNA(Asn)/glutamyl-tRNA(Gln) amidotransferase subunit B: gatb (307229163).
- L-Glutamine => Glutaminyl-tRNA. ATP + L-Glutamine + tRNA(Gln) <=> AMP + Diphosphate + Glutaminyl-tRNA (R03652, EC 6.1.1.18). Catalysed by glutaminyl-tRNA synthetase: qars1 (307241093).
- Glutaminyl-tRNA => L-Glutamyl-tRNA(Gln). Glutaminyl-tRNA + L-Glutamate + Orthophosphate + ADP <=> L-Glutamyl-tRNA(Gln) + L-Glutamine + ATP + H2O (R03905, EC 6.3.5.7). Catalysed by aspartyl-tRNA(Asn)/glutamyl-tRNA(Gln) amidotransferase subunit B: gatb.
- L-Glutamate => L-Glutamyl-tRNA(Glu). tRNA(Glu) + L-Glutamate + ATP <=> L-Glutamyl-tRNA(Glu) + Diphosphate + AMP (R05578, EC 6.1.1.17). Catalysed by glutamyl-tRNA synthetase: ears2 (307229809).
- O-Phosphoseryl-tRNA(Sec) => L-Selenocysteinyl-tRNA(Sec). O-Phosphoseryl-tRNA(Sec) + Selenophosphoric acid + H2O <=> L-Selenocysteinyl-tRNA(Sec) + 2 Orthophosphate (R08224, EC 2.9.1.2). Catalysed by O-phospho-L-seryl-tRNASec:L-selenocysteinyl-tRNA synthase: sepsecs (307247357).

This pathway is Aminoacyl-tRNA biosynthesis - Zeus faber (John dory).
KEGG pathway zfa00970
Class: Genetic Information Processing > Translation
